MapMan bin: Phytohormone action > abscisic acid > perception and signalling > signal transducer (AIP2)
Species: Eucalyptus grandis
Database: MapMan bin assignment (PLAZA 5.0)
Identifier: 11.1.2.2
Parent bin: Phytohormone action > abscisic acid > perception and signalling

Genes assigned to this bin (1):
- LOC104437946 (E3 ubiquitin-protein ligase AIP2)
